MapMan bin: Protein homeostasis > ubiquitin-proteasome system > membrane-associated protein degradation > ER-associated protein degradation (ERAD) > substrate processing > E4 multiubiquitination enzyme (UFD2)
Species: Trochodendron aralioides
Database: MapMan bin assignment (PLAZA 5.0)
Identifier: 19.2.4.2.3.1
Parent bin: Protein homeostasis > ubiquitin-proteasome system > membrane-associated protein degradation > ER-associated protein degradation (ERAD) > substrate processing

Genes assigned to this bin (1):
- TAR629G1084
